Glutathione metabolism in Chitinasiproducens palmae

Class: Sulfur metabolism. Proteins placed by automatic annotation (unreviewed entries).

Member: glutathione gamma-glutamate hydrolase (EC 3.4.19.13); gamma-glutamyltransferase (EC 2.3.2.2). Genes: SAMN05216551_10677 (A0A1H2PQU6)
  an S-substituted glutathione + H2O = an S-substituted L-cysteinylglycine + L-glutamate [RHEA:59468]
  an N-terminal (5-L-glutamyl)-[peptide] + an alpha-amino acid = 5-L-glutamyl amino acid + an N-terminal L-alpha-aminoacyl-[peptide] [RHEA:23904]
  glutathione + H2O = L-cysteinylglycine + L-glutamate [RHEA:28807]
Member: glutathione gamma-glutamate hydrolase (EC 3.4.19.13); gamma-glutamyltransferase (EC 2.3.2.2). Genes: SAMN05216551_110145 (A0A1H2PTR3)
  an S-substituted glutathione + H2O = an S-substituted L-cysteinylglycine + L-glutamate [RHEA:59468]
  glutathione + H2O = L-cysteinylglycine + L-glutamate [RHEA:28807]
  an N-terminal (5-L-glutamyl)-[peptide] + an alpha-amino acid = 5-L-glutamyl amino acid + an N-terminal L-alpha-aminoacyl-[peptide] [RHEA:23904]
